4-amino-4-deoxy-beta-L-arabinose-lipid A biosynthesis in Photorhabdus australis subsp. thailandensis

Class: Lipopolysaccharide metabolism. Proteins placed by automatic annotation (unreviewed entries).

Other members. Genes: arnT (Ppb6_01456, A0A1C0U5Y7)
